EMBL GEMs Wolbachia endosymbiont of Drosophila simulans wNo: Nucleotide Metabolism
Organism: Wolbachia endosymbiont of Drosophila simulans wNo
3 reactions and 3 genes.
The model file names no subsystems; reactions are grouped by the subsystem or pathway that their identifiers have in BiGG, VMH, KEGG or MetaCyc, so a group may be only a fragment of its pathway.

- AMP + Inorganic triphosphate <=> ADP + Diphosphate in the cytosol. Adenylate kinase (Inorganic triphosphate) (EC 2.7.4.3), encoded by WP_015588361.1.
- ATP + Ammonium + UTP => ADP + CTP + 2 H+ + Phosphate in the cytosol. CTP synthase  NH3 (EC 6.3.4.2), encoded by WP_015588395.1.
- H+ + H2O + 5-Methylcytosine <=> Ammonium + Thymine in the cytosol. 5-Methylcytosine aminohydrolase (EC 3.5.4.1), encoded by WP_010404879.1.

Genes: WP_015588361.1, WP_015588395.1, WP_010404879.1